A KEGG organism pathway
Organism: Rothia aeria (Prokaryotes > Bacteria > Actinomycetota > Rothia)
Genes are placed on KEGG's reference pathway by orthology. The organism may not use every step.

Reactions
* L-Alanine <=> D-Alanine (R00401, EC 5.1.1.1). Catalysed by alanine racemase: RA11412_2516.
* D-Alanine => D-Alanyl-D-alanine. ATP + 2 D-Alanine <=> ADP + Orthophosphate + D-Alanyl-D-alanine (R01150, EC 6.3.2.4). Catalysed by D-alanine-D-alanine ligase: RA11412_2097.
* D-Alanine => O-D-Alanyl-poly(ribitol phosphate). ATP + D-Alanine + Poly(ribitol phosphate) <=> AMP + Diphosphate + O-D-Alanyl-poly(ribitol phosphate) (R02718, EC 6.1.1.13). Catalysed by D-alanine--poly(phosphoribitol) ligase subunit 1: RA11412_2137.
* L-Aspartate <=> D-Aspartate (R00491, EC 5.1.1.13). Catalysed by aspartate racemase: RA11412_2492.
* D-Glutamine => D-Glutamate. D-Glutamine + H2O <=> D-Glutamate + Ammonia (R01579, EC 3.5.1.2). Catalysed by glutaminase: RA11412_1990; phosphoribosylformylglycinamidine synthase subunit PurQ / glutaminase: RA11412_0848.
* D-Glutamate => UDP-N-acetylmuramoyl-L-alanyl-D-glutamate. ATP + UDP-N-acetylmuramoyl-L-alanine + D-Glutamate <=> ADP + Orthophosphate + UDP-N-acetylmuramoyl-L-alanyl-D-glutamate (R02783, EC 6.3.2.9). Catalysed by UDP-N-acetylmuramoylalanine--D-glutamate ligase: RA11412_1396.
* L-Glutamate <=> D-Glutamate (R00260, EC 5.1.1.3). Catalysed by glutamate racemase: RA11412_1507.
* LL-2,6-Diaminoheptanedioate <=> meso-2,6-Diaminoheptanedioate (R02735, EC 5.1.1.7). Catalysed by diaminopimelate epimerase: RA11412_1281.
* meso-2,6-Diaminoheptanedioate => L-Lysine. meso-2,6-Diaminoheptanedioate <=> L-Lysine + CO2 (R00451, EC 4.1.1.20). Catalysed by diaminopimelate decarboxylase: RA11412_1451.

This pathway is D-Amino acid metabolism - Rothia aeria.
KEGG pathway raj00470
Class: Metabolism > Metabolism of other amino acids
